One subsystem of Pfuscoglaucum (Penicillium-GEMs), a genome-scale metabolic model of Penicillium fuscoglaucum: 6 reactions and 3 genes.
The model file names no subsystems; reactions are grouped by the subsystem or pathway that their identifiers have in BiGG, VMH, KEGG or MetaCyc, so a group may be only a fragment of its pathway.

reaction | equation | compartment | EC | gene rule | PMID
no name ENZRXN-15547 | (24E)-3alpha,7alpha,12alpha-trihydroxy-5beta-cholest-24-enoyl-CoA + H2O → (24R,25R)-3alpha,7alpha,12alpha,24-tetrahydroxy-5beta-cholestanoyl CoA | CCO-CYTOSOL | - | PfusFM041S022-4g04676 | -
no name ENZRXN-15546 | NAD+ + (24R,25R)-3alpha,7alpha,12alpha,24-tetrahydroxy-5beta-cholestanoyl CoA → NADH + 3alpha,7alpha,12alpha-trihydroxy-24-oxo-5-beta-cholestanoyl CoA + H+ | CCO-CYTOSOL | - | PfusFM041S022-4g04676 | -
no name ENZRXN-15816 | 3alpha,7alpha,12alpha-trihydroxy-24-oxo-5-beta-cholestanoyl CoA + CoA → choloyl-CoA + propanoyl-CoA | CCO-CYTOSOL | - | PfusFM041S049-3g07945 or PfusFM041S140-1g12665 | -
no name ENZRXN-15611 | (24E)-3alpha,7alpha-dihydroxy-5beta-cholest-24-enoyl-CoA + H2O → (24R,25R)-3alpha,7alpha,24-trihydroxy-5beta-cholestanoyl CoA | CCO-CYTOSOL | - | PfusFM041S022-4g04676 | -
no name ENZRXN-15612 | (24R,25R)-3alpha,7alpha,24-trihydroxy-5beta-cholestanoyl CoA + NAD+ → NADH + 3alpha,7alpha-dihydroxy-24-oxo-5beta-cholestanoyl CoA + H+ | CCO-CYTOSOL | - | PfusFM041S022-4g04676 | -
no name ENZRXN-15613 | 3alpha,7alpha-dihydroxy-24-oxo-5beta-cholestanoyl CoA + CoA → chenodeoxycholoyl-CoA + propanoyl-CoA | CCO-CYTOSOL | - | PfusFM041S049-3g07945 or PfusFM041S140-1g12665 | -

Subsystem: bile acid biosynthesis, neutral pathway